Organism: Mus musculus (translated from human by orthology)
Evidence: text mining, prediction, high-throughput screens or automatic expansion of pathway diagrams; not curated as such by hand

Text-mined or predicted regulation:
Gcg (Pro-glucagon) acts on [this gene product] [REACH; PMID 24692138]
Srebf1 (Sterol regulatory element-binding protein 1) induces transcription of [this gene product] [GEREDB, HOCOMOCO, ReMap, DoRothEA confidence C; PMID 12061893, 19252981, 21029304]
Max (Protein max) induces transcription of [this gene product] [GEREDB; PMID 17341548]
Myc (Myc proto-oncogene protein) induces transcription of [this gene product] [ExTRI, GEREDB; PMID 17341548]
Nr1h3 (Oxysterols receptor LXR-alpha) induces transcription of [this gene product] [ExTRI; PMID 20615868]
Thrb (Thyroid hormone receptor beta) induces transcription of [this gene product] [GEREDB, TFactS, DoRothEA confidence D; PMID 19324998]
Transcription factors without a cited paper, each regulates transcription of [this gene product]: Adnp, Cebpd, Irf2, Klf5, Mybl2, Mynn, Neurod1, Sox13, Thap1, Zbtb7a, Zfp110, Zfp369, Zfp384, Zhx1 [ReMap, DoRothEA confidence D]; Cebpa [ARACNe-GTEx, PAZAR, DoRothEA confidence D]; Ctcf, Egr1, Fos, Gata2, Gata3, Hnf4a, Stat1, Tfap2c [PAZAR, DoRothEA confidence D]; Znf263 [PAZAR, ReMap, DoRothEA confidence B]
Phosphorylation at Ser196 by Gcg [REACH; PMID 24692138]; Prkacb [Reactome]

Target: Mlxipl
Identifier: Q99MZ3
Protein name: Carbohydrate-responsive element-binding protein